Pathway: Fatty acid biosynthesis - Thalassoporum mexicanum
KEGG pathway pseu00061
Organism: Thalassoporum mexicanum (Prokaryotes > Bacteria > Cyanobacteriota > Thalassoporum)
Projected from a reference pathway through KEGG orthologs, so not all of it need apply to this organism.
Class: Metabolism > Lipid metabolism

Fatty acid biosynthesis, elongation (module M00083, complete in this genome):
Step 1: Acetyl-[acyl-carrier protein] + Malonyl-[acyl-carrier protein] => Acetoacetyl-[acp]. Acetyl-[acyl-carrier protein] + Malonyl-[acyl-carrier protein] <=> Acetoacetyl-[acp] + CO2 + Acyl-carrier protein (R04355, EC 2.3.1.179). Catalysed by 3-oxoacyl-[acyl-carrier-protein] synthase II: Pse7367_0272, Pse7367_0765.
Step 2: Acetoacetyl-[acp] <=> (3R)-3-Hydroxybutanoyl-[acyl-carrier protein]. (3R)-3-Hydroxybutanoyl-[acyl-carrier protein] + NADP+ <=> Acetoacetyl-[acp] + NADPH + H+ (R04533, EC 1.1.1.100). Catalysed by 3-oxoacyl-[acyl-carrier protein] reductase: Pse7367_0369, Pse7367_2721.
Step 3: (3R)-3-Hydroxybutanoyl-[acyl-carrier protein] <=> But-2-enoyl-[acyl-carrier protein]. (3R)-3-Hydroxybutanoyl-[acyl-carrier protein] <=> But-2-enoyl-[acyl-carrier protein] + H2O (R04428, EC 4.2.1.59). Catalysed by 3-hydroxyacyl-[acyl-carrier-protein] dehydratase: Pse7367_2322.
Step 4: But-2-enoyl-[acyl-carrier protein] <=> Butyryl-[acp]. Butyryl-[acp] + NAD+ <=> But-2-enoyl-[acyl-carrier protein] + NADH + H+ (R04429, EC 1.3.1.9). Catalysed by enoyl-[acyl-carrier protein] reductase I: Pse7367_2641. Alternatively: Butyryl-[acp] + NADP+ <=> But-2-enoyl-[acyl-carrier protein] + NADPH + H+ (R04430, EC 1.3.1.10). Catalysed by enoyl-[acyl-carrier protein] reductase I: Pse7367_2641.
Step 5: Butyryl-[acp] + Malonyl-[acyl-carrier protein] => 3-Oxohexanoyl-[acp]. Butyryl-[acp] + Malonyl-[acyl-carrier protein] <=> 3-Oxohexanoyl-[acp] + CO2 + Acyl-carrier protein (R04952, EC 2.3.1.179). Catalysed by 3-oxoacyl-[acyl-carrier-protein] synthase II: Pse7367_0272, Pse7367_0765.
Step 6: 3-Oxohexanoyl-[acp] <=> (3R)-3-Hydroxyhexanoyl-[acyl-carrier protein]. (3R)-3-Hydroxyhexanoyl-[acyl-carrier protein] + NADP+ <=> 3-Oxohexanoyl-[acp] + NADPH + H+ (R04953, EC 1.1.1.100). Catalysed by 3-oxoacyl-[acyl-carrier protein] reductase: Pse7367_0369, Pse7367_2721.
Step 7: (3R)-3-Hydroxyhexanoyl-[acyl-carrier protein] <=> trans-Hex-2-enoyl-[acp]. (3R)-3-Hydroxyhexanoyl-[acyl-carrier protein] <=> trans-Hex-2-enoyl-[acp] + H2O (R04954, EC 4.2.1.59). Catalysed by 3-hydroxyacyl-[acyl-carrier-protein] dehydratase: Pse7367_2322.
Step 8: trans-Hex-2-enoyl-[acp] <=> Hexanoyl-[acp]. Hexanoyl-[acp] + NAD+ <=> trans-Hex-2-enoyl-[acp] + NADH + H+ (R04955, EC 1.3.1.9). Catalysed by enoyl-[acyl-carrier protein] reductase I: Pse7367_2641. Alternatively: Hexanoyl-[acp] + NADP+ <=> trans-Hex-2-enoyl-[acp] + NADPH + H+ (R04956, EC 1.3.1.10). Catalysed by enoyl-[acyl-carrier protein] reductase I: Pse7367_2641.
Step 9: Hexanoyl-[acp] + Malonyl-[acyl-carrier protein] => 3-Oxooctanoyl-[acp]. Hexanoyl-[acp] + Malonyl-[acyl-carrier protein] <=> 3-Oxooctanoyl-[acp] + CO2 + Acyl-carrier protein (R04957, EC 2.3.1.179). Catalysed by 3-oxoacyl-[acyl-carrier-protein] synthase II: Pse7367_0272, Pse7367_0765.
Step 10: 3-Oxooctanoyl-[acp] <=> (3R)-3-Hydroxyoctanoyl-[acyl-carrier protein]. (3R)-3-Hydroxyoctanoyl-[acyl-carrier protein] + NADP+ <=> 3-Oxooctanoyl-[acp] + NADPH + H+ (R04536, EC 1.1.1.100). Catalysed by 3-oxoacyl-[acyl-carrier protein] reductase: Pse7367_0369, Pse7367_2721.
Step 11: (3R)-3-Hydroxyoctanoyl-[acyl-carrier protein] <=> trans-Oct-2-enoyl-[acp]. (3R)-3-Hydroxyoctanoyl-[acyl-carrier protein] <=> trans-Oct-2-enoyl-[acp] + H2O (R04537, EC 4.2.1.59). Catalysed by 3-hydroxyacyl-[acyl-carrier-protein] dehydratase: Pse7367_2322.
Step 12: trans-Oct-2-enoyl-[acp] <=> Octanoyl-[acp]. Octanoyl-[acp] + NAD+ <=> trans-Oct-2-enoyl-[acp] + NADH + H+ (R04958, EC 1.3.1.9). Catalysed by enoyl-[acyl-carrier protein] reductase I: Pse7367_2641. Alternatively: Octanoyl-[acp] + NADP+ <=> trans-Oct-2-enoyl-[acp] + NADPH + H+ (R04959, EC 1.3.1.10). Catalysed by enoyl-[acyl-carrier protein] reductase I: Pse7367_2641.
Step 13: Octanoyl-[acp] + Malonyl-[acyl-carrier protein] => 3-Oxodecanoyl-[acp]. Octanoyl-[acp] + Malonyl-[acyl-carrier protein] <=> 3-Oxodecanoyl-[acp] + CO2 + Acyl-carrier protein (R04960, EC 2.3.1.179). Catalysed by 3-oxoacyl-[acyl-carrier-protein] synthase II: Pse7367_0272, Pse7367_0765.
Step 14: 3-Oxodecanoyl-[acp] <=> (3R)-3-Hydroxydecanoyl-[acyl-carrier protein]. (3R)-3-Hydroxydecanoyl-[acyl-carrier protein] + NADP+ <=> 3-Oxodecanoyl-[acp] + NADPH (R04534, EC 1.1.1.100). Catalysed by 3-oxoacyl-[acyl-carrier protein] reductase: Pse7367_0369, Pse7367_2721.
Step 15: (3R)-3-Hydroxydecanoyl-[acyl-carrier protein] <=> trans-Dec-2-enoyl-[acp]. (3R)-3-Hydroxydecanoyl-[acyl-carrier protein] <=> trans-Dec-2-enoyl-[acp] + H2O (R04535, EC 4.2.1.59). Catalysed by 3-hydroxyacyl-[acyl-carrier-protein] dehydratase: Pse7367_2322.
Step 16: trans-Dec-2-enoyl-[acp] <=> Decanoyl-[acp]. Decanoyl-[acp] + NAD+ <=> trans-Dec-2-enoyl-[acp] + NADH + H+ (R04961, EC 1.3.1.9). Catalysed by enoyl-[acyl-carrier protein] reductase I: Pse7367_2641. Alternatively: Decanoyl-[acp] + NADP+ <=> trans-Dec-2-enoyl-[acp] + NADPH + H+ (R04962, EC 1.3.1.10). Catalysed by enoyl-[acyl-carrier protein] reductase I: Pse7367_2641.
Step 17: Decanoyl-[acp] + Malonyl-[acyl-carrier protein] => 3-Oxododecanoyl-[acp]. Decanoyl-[acp] + Malonyl-[acyl-carrier protein] <=> 3-Oxododecanoyl-[acp] + CO2 + Acyl-carrier protein (R04963, EC 2.3.1.179). Catalysed by 3-oxoacyl-[acyl-carrier-protein] synthase II: Pse7367_0272, Pse7367_0765.
Step 18: 3-Oxododecanoyl-[acp] <=> (3R)-3-Hydroxydodecanoyl-[acyl-carrier protein]. (3R)-3-Hydroxydodecanoyl-[acyl-carrier protein] + NADP+ <=> 3-Oxododecanoyl-[acp] + NADPH + H+ (R04964, EC 1.1.1.100). Catalysed by 3-oxoacyl-[acyl-carrier protein] reductase: Pse7367_0369, Pse7367_2721.
Step 19: (3R)-3-Hydroxydodecanoyl-[acyl-carrier protein] <=> trans-Dodec-2-enoyl-[acp]. (3R)-3-Hydroxydodecanoyl-[acyl-carrier protein] <=> trans-Dodec-2-enoyl-[acp] + H2O (R04965, EC 4.2.1.59). Catalysed by 3-hydroxyacyl-[acyl-carrier-protein] dehydratase: Pse7367_2322.
Step 20: trans-Dodec-2-enoyl-[acp] <=> Dodecanoyl-[acyl-carrier protein]. Dodecanoyl-[acyl-carrier protein] + NAD+ <=> trans-Dodec-2-enoyl-[acp] + NADH + H+ (R04724, EC 1.3.1.9). Catalysed by enoyl-[acyl-carrier protein] reductase I: Pse7367_2641. Alternatively: Dodecanoyl-[acyl-carrier protein] + NADP+ <=> trans-Dodec-2-enoyl-[acp] + NADPH + H+ (R04725, EC 1.3.1.10). Catalysed by enoyl-[acyl-carrier protein] reductase I: Pse7367_2641.
Step 21: Dodecanoyl-[acyl-carrier protein] + Malonyl-[acyl-carrier protein] => 3-Oxotetradecanoyl-[acp]. Dodecanoyl-[acyl-carrier protein] + Malonyl-[acyl-carrier protein] <=> 3-Oxotetradecanoyl-[acp] + CO2 + Acyl-carrier protein (R04726, EC 2.3.1.179). Catalysed by 3-oxoacyl-[acyl-carrier-protein] synthase II: Pse7367_0272, Pse7367_0765.
Step 22: 3-Oxotetradecanoyl-[acp] <=> (3R)-3-Hydroxytetradecanoyl-[acyl-carrier protein]. (3R)-3-Hydroxytetradecanoyl-[acyl-carrier protein] + NADP+ <=> 3-Oxotetradecanoyl-[acp] + NADPH + H+ (R04566, EC 1.1.1.100). Catalysed by 3-oxoacyl-[acyl-carrier protein] reductase: Pse7367_0369, Pse7367_2721.
Step 23: (3R)-3-Hydroxytetradecanoyl-[acyl-carrier protein] <=> trans-Tetradec-2-enoyl-[acp]. (3R)-3-Hydroxytetradecanoyl-[acyl-carrier protein] <=> trans-Tetradec-2-enoyl-[acp] + H2O (R04568, EC 4.2.1.59). Catalysed by 3-hydroxyacyl-[acyl-carrier-protein] dehydratase: Pse7367_2322.
Step 24: trans-Tetradec-2-enoyl-[acp] <=> Tetradecanoyl-[acp]. Tetradecanoyl-[acp] + NAD+ <=> trans-Tetradec-2-enoyl-[acp] + NADH + H+ (R04966, EC 1.3.1.9). Catalysed by enoyl-[acyl-carrier protein] reductase I: Pse7367_2641. Alternatively: Tetradecanoyl-[acp] + NADP+ <=> trans-Tetradec-2-enoyl-[acp] + NADPH + H+ (R04967, EC 1.3.1.10). Catalysed by enoyl-[acyl-carrier protein] reductase I: Pse7367_2641.
Step 25: Tetradecanoyl-[acp] + Malonyl-[acyl-carrier protein] => 3-Oxohexadecanoyl-[acp]. Tetradecanoyl-[acp] + Malonyl-[acyl-carrier protein] <=> 3-Oxohexadecanoyl-[acp] + CO2 + Acyl-carrier protein (R04968, EC 2.3.1.179). Catalysed by 3-oxoacyl-[acyl-carrier-protein] synthase II: Pse7367_0272, Pse7367_0765.
Step 26: 3-Oxohexadecanoyl-[acp] <=> (3R)-3-Hydroxypalmitoyl-[acyl-carrier protein]. (3R)-3-Hydroxypalmitoyl-[acyl-carrier protein] + NADP+ <=> 3-Oxohexadecanoyl-[acp] + NADPH + H+ (R04543, EC 1.1.1.100). Catalysed by 3-oxoacyl-[acyl-carrier protein] reductase: Pse7367_0369, Pse7367_2721.
Step 27: (3R)-3-Hydroxypalmitoyl-[acyl-carrier protein] <=> trans-Hexadec-2-enoyl-[acp]. (3R)-3-Hydroxypalmitoyl-[acyl-carrier protein] <=> trans-Hexadec-2-enoyl-[acp] + H2O (R04544, EC 4.2.1.59). Catalysed by 3-hydroxyacyl-[acyl-carrier-protein] dehydratase: Pse7367_2322.
Step 28: trans-Hexadec-2-enoyl-[acp] <=> Hexadecanoyl-[acp]. Hexadecanoyl-[acp] + NAD+ <=> trans-Hexadec-2-enoyl-[acp] + NADH + H+ (R04969, EC 1.3.1.9). Catalysed by enoyl-[acyl-carrier protein] reductase I: Pse7367_2641. Alternatively: Hexadecanoyl-[acp] + NADP+ <=> trans-Hexadec-2-enoyl-[acp] + NADPH + H+ (R04970, EC 1.3.1.10). Catalysed by enoyl-[acyl-carrier protein] reductase I: Pse7367_2641.

Fatty acid biosynthesis, initiation (module M00082, complete in this genome):
Step 1: Acetyl-CoA <=> Malonyl-CoA. ATP + Acetyl-CoA + HCO3- <=> ADP + Orthophosphate + Malonyl-CoA (R00742, EC 6.4.1.2). Catalysed by acetyl-CoA carboxylase, biotin carboxylase subunit: Pse7367_3152; acetyl-CoA carboxylase carboxyl transferase subunit alpha: Pse7367_1569; acetyl-CoA carboxylase carboxyl transferase subunit beta: Pse7367_1315; acetyl-CoA carboxylase biotin carboxyl carrier protein: Pse7367_2120.
Step 2: Malonyl-CoA => Malonyl-[acyl-carrier protein]. Malonyl-CoA + Acyl-carrier protein <=> CoA + Malonyl-[acyl-carrier protein] (R01626, EC 2.3.1.39). Catalysed by [acyl-carrier-protein] S-malonyltransferase: Pse7367_3035.
Step 3: From the substrate of step 1: Acetyl-CoA => Acetyl-[acyl-carrier protein]. Reaction R01624. No gene is listed for this step.
Step 4: Acetyl-[acyl-carrier protein] + Malonyl-[acyl-carrier protein] => Acetoacetyl-[acp]. Reaction R04355 (Pse7367_0272, Pse7367_0765), as in step 1 of module M00083.
  Alternative to steps 3-4: Acetyl-CoA + Malonyl-[acyl-carrier protein] => Acetoacetyl-[acp]. Acetyl-CoA + Malonyl-[acyl-carrier protein] <=> Acetoacetyl-[acp] + CoA + CO2 (R10707, EC 2.3.1.180). Catalysed by 3-oxoacyl-[acyl-carrier-protein] synthase III: Pse7367_0602, Pse7367_2818.

Further reactions:
  Hexadecanoic acid => Palmitoyl-CoA. ATP + Hexadecanoic acid + CoA <=> AMP + Palmitoyl-CoA + Diphosphate (R01280, EC 6.2.1.3). Catalysed by long-chain-fatty-acid---CoA ligase: Pse7367_0155.
  Acyl-[acyl-carrier protein] + Malonyl-[acyl-carrier protein] => 3-Oxoacyl-[acyl-carrier protein]. Acyl-[acyl-carrier protein] + Malonyl-[acyl-carrier protein] <=> 3-Oxoacyl-[acyl-carrier protein] + CO2 + Acyl-carrier protein (R02768, EC 2.3.1.179). Catalysed by 3-oxoacyl-[acyl-carrier-protein] synthase II: Pse7367_0272, Pse7367_0765.
  3-Oxoacyl-[acyl-carrier protein] <=> (3R)-3-Hydroxyacyl-[acyl-carrier protein]. (3R)-3-Hydroxyacyl-[acyl-carrier protein] + NADP+ <=> 3-Oxoacyl-[acyl-carrier protein] + NADPH + H+ (R02767, EC 1.1.1.100). Catalysed by 3-oxoacyl-[acyl-carrier protein] reductase: Pse7367_0369, Pse7367_2721.
  (3R)-3-Hydroxyacyl-[acyl-carrier protein] <=> trans-2,3-Dehydroacyl-[acyl-carrier protein]. (3R)-3-Hydroxyacyl-[acyl-carrier protein] <=> trans-2,3-Dehydroacyl-[acyl-carrier protein] + H2O (R10208, EC 4.2.1.59). Catalysed by 3-hydroxyacyl-[acyl-carrier-protein] dehydratase: Pse7367_2322.
  trans-2,3-Dehydroacyl-[acyl-carrier protein] <=> Acyl-[acyl-carrier protein]. Acyl-[acyl-carrier protein] + NAD+ <=> trans-2,3-Dehydroacyl-[acyl-carrier protein] + NADH + H+ (R01403, EC 1.3.1.9). Catalysed by enoyl-[acyl-carrier protein] reductase I: Pse7367_2641.
  trans-2,3-Dehydroacyl-[acyl-carrier protein] <=> Acyl-[acyl-carrier protein]. Acyl-[acyl-carrier protein] + NADP+ <=> trans-2,3-Dehydroacyl-[acyl-carrier protein] + NADPH + H+ (R01404, EC 1.3.1.10). Catalysed by enoyl-[acyl-carrier protein] reductase I: Pse7367_2641.
  Hexadecanoyl-[acp] + Malonyl-[acyl-carrier protein] => 3-Oxostearoyl-[acp]. Hexadecanoyl-[acp] + Malonyl-[acyl-carrier protein] <=> 3-Oxostearoyl-[acp] + Acyl-carrier protein + CO2 (R07762, EC 2.3.1.179). Catalysed by 3-oxoacyl-[acyl-carrier-protein] synthase II: Pse7367_0272, Pse7367_0765.
  3-Oxostearoyl-[acp] <=> (3R)-3-Hydroxyoctadecanoyl-[acyl-carrier protein]. 3-Oxostearoyl-[acp] + NADPH + H+ <=> (3R)-3-Hydroxyoctadecanoyl-[acyl-carrier protein] + NADP+ (R07763, EC 1.1.1.100). Catalysed by 3-oxoacyl-[acyl-carrier protein] reductase: Pse7367_0369, Pse7367_2721.
  (3R)-3-Hydroxyoctadecanoyl-[acyl-carrier protein] <=> (2E)-Octadecenoyl-[acp]. (3R)-3-Hydroxyoctadecanoyl-[acyl-carrier protein] <=> (2E)-Octadecenoyl-[acp] + H2O (R07764, EC 2.3.1.-, 4.2.1.-). Catalysed by 3-hydroxyacyl-[acyl-carrier-protein] dehydratase: Pse7367_2322.
  (2E)-Octadecenoyl-[acp] <=> Octadecanoyl-[acyl-carrier protein]. (2E)-Octadecenoyl-[acp] + NADH + H+ <=> Octadecanoyl-[acyl-carrier protein] + NAD+ (R07765, EC 1.3.1.9). Catalysed by enoyl-[acyl-carrier protein] reductase I: Pse7367_2641.
  Long-chain fatty acid => Long-chain acyl-CoA. ATP + Long-chain fatty acid + CoA <=> AMP + Diphosphate + Long-chain acyl-CoA (R00390, EC 6.2.1.3). Catalysed by long-chain-fatty-acid---CoA ligase: Pse7367_0155.

Other genes on the map:
  Pse7367_0764: Acyl carrier protein [K02078]

Compounds on the reference map, across all species:
Acetyl-CoA; Malonyl-CoA; Palmitoyl-CoA; Acyl-[acyl-carrier protein]; Acyl-carrier protein; Hexadecanoic acid; Malonate; Long-chain fatty acid; 3-Oxoacyl-[acyl-carrier protein]; trans-2,3-Dehydroacyl-[acyl-carrier protein]; (9Z)-Octadecenoic acid; Oleoyl-[acyl-carrier protein]; Malonyl-[acyl-carrier protein]; (3R)-3-Hydroxyacyl-[acyl-carrier protein]; Octadecanoic acid; Decanoic acid; Dodecanoic acid; Long-chain acyl-CoA; Acetyl-[acyl-carrier protein]; Octadecanoyl-[acyl-carrier protein]; cis-Dec-3-enoyl-[acp]; But-2-enoyl-[acyl-carrier protein]; (3R)-3-Hydroxybutanoyl-[acyl-carrier protein]; (3R)-3-Hydroxydecanoyl-[acyl-carrier protein]; (3R)-3-Hydroxyoctanoyl-[acyl-carrier protein]; (3R)-3-Hydroxypalmitoyl-[acyl-carrier protein]; (3R)-3-Hydroxytetradecanoyl-[acyl-carrier protein]; Dodecanoyl-[acyl-carrier protein]; Acetoacetyl-[acp]; Butyryl-[acp]; 3-Oxohexanoyl-[acp]; (3R)-3-Hydroxyhexanoyl-[acyl-carrier protein]; trans-Hex-2-enoyl-[acp]; Hexanoyl-[acp]; 3-Oxooctanoyl-[acp]; trans-Oct-2-enoyl-[acp]; Octanoyl-[acp]; 3-Oxodecanoyl-[acp]; trans-Dec-2-enoyl-[acp]; Decanoyl-[acp]; 3-Oxododecanoyl-[acp]; (3R)-3-Hydroxydodecanoyl-[acyl-carrier protein]; trans-Dodec-2-enoyl-[acp]; 3-Oxotetradecanoyl-[acp]; trans-Tetradec-2-enoyl-[acp]; Tetradecanoyl-[acp]; 3-Oxohexadecanoyl-[acp]; trans-Hexadec-2-enoyl-[acp]; Hexadecanoyl-[acp]; Octanoic acid; Tetradecanoic acid; (9Z)-Hexadecenoic acid; 3-Oxostearoyl-[acp]; (3R)-3-Hydroxyoctadecanoyl-[acyl-carrier protein]; (2E)-Octadecenoyl-[acp]; Hexadecenoyl-[acyl-carrier protein]; Long-chain acyl-[acyl-carrier protein]; n-7 Unsaturated acyl-[acyl-carrier protein]

Modules complete in this genome:
  beta-Oxidation, acyl-CoA synthesis (M00086)
  Fatty acid biosynthesis, initiation (M00082)
  Fatty acid biosynthesis, elongation (M00083)

Related pathways:
  Citrate cycle (TCA cycle); Fatty acid degradation; beta-Alanine metabolism; Glycerolipid metabolism; Glycerophospholipid metabolism; Pyruvate metabolism; Lipoic acid metabolism
